Dimethylallyl diphosphate biosynthesis in Heyndrickxia shackletonii

Class: Isoprenoid biosynthesis. Proteins placed by automatic annotation (unreviewed entries).

Sub-pathway: dimethylallyl diphosphate from (2E)-4-hydroxy-3-methylbutenyl diphosphate
Step 1 of 1: 4-hydroxy-3-methylbut-2-enyl diphosphate reductase (EC 1.17.7.4). Genes: ispH (AN964_08450, A0A0Q3WXH8)
  isopentenyl diphosphate + 2 oxidized [2Fe-2S]-[ferredoxin] + H2O = (2E)-4-hydroxy-3-methylbut-2-enyl diphosphate + 2 reduced [2Fe-2S]-[ferredoxin] + 2 H(+) [RHEA:24488]
  dimethylallyl diphosphate + 2 oxidized [2Fe-2S]-[ferredoxin] + H2O = (2E)-4-hydroxy-3-methylbut-2-enyl diphosphate + 2 reduced [2Fe-2S]-[ferredoxin] + 2 H(+) [RHEA:24825]
